A KEGG organism pathway
Organism: Capnocytophaga endodontalis (Prokaryotes > Bacteria > Bacteroidota > Capnocytophaga)
Genes are placed on KEGG's reference pathway by orthology. The organism may not use every step.
Only part of this genome's gene assignments is listed here.

Reaction sequence 1
Step 1: L-Proline => (S)-1-Pyrroline-5-carboxylate. L-Proline + Quinone <=> (S)-1-Pyrroline-5-carboxylate + Hydroquinone (R01253, EC 1.5.5.2). Catalysed by proline dehydrogenase: CBG49_07675.
Step 2: (S)-1-Pyrroline-5-carboxylate <=> L-Glutamate 5-semialdehyde. L-Glutamate 5-semialdehyde <=> (S)-1-Pyrroline-5-carboxylate + H2O (R03314). Non-enzymatic.
Step 3: L-Glutamate 5-semialdehyde => L-Glutamate. L-Glutamate 5-semialdehyde + NADP+ + H2O <=> L-Glutamate + NADPH + H+ (R13148, EC 1.2.1.88). Catalysed by 1-pyrroline-5-carboxylate dehydrogenase: pruA (CBG49_07295).

Reaction sequence 2 (genes listed for only part of it)
Step 1: L-Arginine => Agmatine. L-Arginine <=> Agmatine + CO2 (R00566, EC 4.1.1.19). Catalysed by arginine decarboxylase: CBG49_09995.
Step 2: Agmatine => Putrescine. Agmatine + H2O <=> Putrescine + Urea (R01157, EC 3.5.3.11). Catalysed by agmatinase: speB (CBG49_09425).
Step 3: New starting compound: S-Adenosyl-L-methionine => S-Adenosylmethioninamine. Reaction R00178.
Step 4: S-Adenosylmethioninamine + Putrescine => Spermidine. Reaction R01920.

Further reactions
- L-Ornithine <=> L-Glutamate 5-semialdehyde. L-Ornithine + 2-Oxoglutarate <=> L-Glutamate 5-semialdehyde + L-Glutamate (R00667, EC 2.6.1.13). Catalysed by ornithine--oxo-acid transaminase: rocD (CBG49_13005).
- Putrescine => N-Acetylputrescine. Acetyl-CoA + Putrescine <=> CoA + N-Acetylputrescine (R01154, EC 2.3.1.57). Catalysed by diamine N-acetyltransferase: CBG49_11935.
- L-Glutamate 5-semialdehyde => L-Glutamate. L-Glutamate 5-semialdehyde + NAD+ + H2O <=> L-Glutamate + NADH + H+ (R00245, EC 1.2.1.88). Catalysed by 1-pyrroline-5-carboxylate dehydrogenase: pruA.
- (S)-1-Pyrroline-5-carboxylate => L-Glutamate. (S)-1-Pyrroline-5-carboxylate + NAD+ + 2 H2O <=> L-Glutamate + NADH + H+ (R00707, EC 1.2.1.88). Catalysed by 1-pyrroline-5-carboxylate dehydrogenase: pruA.
- L-4-Hydroxyglutamate semialdehyde => L-erythro-4-Hydroxyglutamate. L-erythro-4-Hydroxyglutamate + NADH + H+ <=> L-4-Hydroxyglutamate semialdehyde + NAD+ + H2O (R05051, EC 1.2.1.88). Catalysed by 1-pyrroline-5-carboxylate dehydrogenase: pruA.
- L-erythro-4-Hydroxyglutamate => (4R)-4-Hydroxy-2-oxoglutarate. L-erythro-4-Hydroxyglutamate + 2-Oxoglutarate <=> (4R)-4-Hydroxy-2-oxoglutarate + L-Glutamate (R05052, EC 2.6.1.1). Catalysed by aspartate aminotransferase: CBG49_09410, CBG49_11880.
- L-1-Pyrroline-3-hydroxy-5-carboxylate => L-erythro-4-Hydroxyglutamate. L-1-Pyrroline-3-hydroxy-5-carboxylate + NAD+ + 2 H2O <=> L-erythro-4-Hydroxyglutamate + NADH + H+ (R04444, EC 1.2.1.88). Catalysed by 1-pyrroline-5-carboxylate dehydrogenase: pruA.
- L-1-Pyrroline-3-hydroxy-5-carboxylate => L-erythro-4-Hydroxyglutamate. L-1-Pyrroline-3-hydroxy-5-carboxylate + NADP+ + 2 H2O <=> L-erythro-4-Hydroxyglutamate + NADPH + H+ (R04445, EC 1.2.1.88). Catalysed by 1-pyrroline-5-carboxylate dehydrogenase: pruA.

Name of this pathway: Arginine and proline metabolism - Capnocytophaga endodontalis
KEGG pathway capn00330
Class: Metabolism > Amino acid metabolism

Modules complete in this genome
- Proline degradation, proline => glutamate (M00970)
